Ubiquitin mediated proteolysis - Heterobasidion irregulare
KEGG pathway hir04120
Organism: Heterobasidion irregulare (Eukaryotes > Fungi > Basidiomycetes > Agaricomycetes)
Derived from the reference map by orthology, which does not show that the pathway is active here.
Only part of this genome's gene assignments is listed here.
Class: Genetic Information Processing > Folding, sorting and degradation

Protein ubiquitination plays an important role in eukaryotic cellular processes. It mainly functions as a signal for 26S proteasome dependent protein degradation. The addition of ubiquitin to proteins being degraded is performed by a reaction cascade consisting of three enzymes, named E1 (ubiquitin activating enzyme), E2 (ubiquitin conjugating enzyme), and E3 (ubiquitin ligase). Each E3 has specificity to its substrate, or proteins to be targeted by ubiquitination. Many E3s are discovered in eukaryotes and they are classified into four types: HECT type, U-box type, single RING-finger type, and multi-subunit RING-finger type. Multi-subunit RING-finger E3s are exemplified by cullin-Rbx E3s and APC/C. They consist of a RING-finger-containing subunit (RBX1 or RBX2) that functions to bind E2s, a scaffold-like cullin molecule, adaptor proteins, and a target recognizing subunit that binds substrates.

## Genes
  HETIRDRAFT_441019: hypothetical protein [K02977]
  HETIRDRAFT_34260: hypothetical protein [K03178; EC 6.2.1.45]
  HETIRDRAFT_477611: hypothetical protein [K03363]
  HETIRDRAFT_441743: hypothetical protein [K03868; EC 2.3.2.32]
  HETIRDRAFT_474227: hypothetical protein [K03869]
  HETIRDRAFT_244312: hypothetical protein [K03872]
  HETIRDRAFT_324309: hypothetical protein [K04554; EC 2.3.2.23]
  HETIRDRAFT_63785: hypothetical protein [K04555; EC 2.3.2.23]
  HETIRDRAFT_434426: hypothetical protein [K04649; EC 2.3.2.23]
  HETIRDRAFT_309228: hypothetical protein [K06688; EC 2.3.2.23]
  HETIRDRAFT_441447: hypothetical protein [K06689; EC 2.3.2.23]
  HETIRDRAFT_409860: hypothetical protein [K08770]
  HETIRDRAFT_469462: hypothetical protein [K08770]
  HETIRDRAFT_460537: hypothetical protein [K10573; EC 2.3.2.23]
  HETIRDRAFT_321913: hypothetical protein [K10575; EC 2.3.2.23]
  HETIRDRAFT_425501: hypothetical protein [K10576; EC 2.3.2.23]
  HETIRDRAFT_414959: hypothetical protein [K10577]
  HETIRDRAFT_424744: hypothetical protein [K10578; EC 2.3.2.23]
  HETIRDRAFT_377720: hypothetical protein [K10579; EC 2.3.2.34]
  HETIRDRAFT_446925: hypothetical protein [K10580; EC 2.3.2.23]
  ubc3 (HETIRDRAFT_166454): ubiquitin-conjugating enzyme3 like-protein [K10581; EC 2.3.2.24]
  HETIRDRAFT_243460: hypothetical protein [K10583; EC 2.3.2.23]
  HETIRDRAFT_319029: hypothetical protein [K10589; EC 2.3.2.26]
  HETIRDRAFT_445800: hypothetical protein [K10590; EC 2.3.2.26]
  HETIRDRAFT_379392: hypothetical protein [K10591; EC 2.3.2.26]
  HETIRDRAFT_480993: hypothetical protein [K10591; EC 2.3.2.26]
  HETIRDRAFT_384935: hypothetical protein [K10592; EC 2.3.2.26]
  HETIRDRAFT_434185: hypothetical protein [K10597; EC 2.3.2.27]
  HETIRDRAFT_378270: hypothetical protein [K10598; EC 5.2.1.8]
  HETIRDRAFT_307566: hypothetical protein [K10599; EC 2.3.2.27]
  HETIRDRAFT_321057: hypothetical protein [K10601; EC 2.3.2.27]
  HETIRDRAFT_454352: hypothetical protein [K10609]
  HETIRDRAFT_317594: hypothetical protein [K10610]
  HETIRDRAFT_475279: hypothetical protein [K10684; EC 6.2.1.45]
  HETIRDRAFT_482048: hypothetical protein [K10685; EC 6.2.1.45]
  HETIRDRAFT_415036: hypothetical protein [K10686; EC 6.2.1.64]
  ubc2 (HETIRDRAFT_145590): ubiquitin-conjugating enzyme2 [K10688; EC 2.3.2.23, 2.3.2.25]
